Organism: Yersinia enterocolitica subsp. palearctica Y11. Proteins placed by automatic annotation (unreviewed entries).

Sub-pathway: alpha-ribazole from 5,6-dimethylbenzimidazole
Step 1 of 2: nicotinate-nucleotide--dimethylbenzimidazole phosphoribosyltransferase (EC 2.4.2.21). Genes: cobT (Y11_15901, A0A0H3NTE7)
  5,6-dimethylbenzimidazole + nicotinate beta-D-ribonucleotide = alpha-ribazole 5'-phosphate + nicotinate + H(+) [RHEA:11196]

Pathway: alpha-ribazole biosynthesis (nucleoside biosynthesis) in Yersinia enterocolitica subsp. palearctica Y11.
